# Lipoic acid metabolism - Flavobacterium sediminilitoris
KEGG pathway fsd00785
Organism: Flavobacterium sediminilitoris (Prokaryotes > Bacteria > Bacteroidota > Flavobacterium)
Derived from the reference map by orthology, which does not show that the pathway is active here.
Class: Metabolism > Metabolism of cofactors and vitamins

[Pyruvate oxidation, pyruvate => acetyl-CoA (module M00307, complete in this genome)]
(1) Pyruvate + Thiamin diphosphate => 2-(alpha-Hydroxyethyl)thiamine diphosphate. Pyruvate + Thiamin diphosphate <=> 2-(alpha-Hydroxyethyl)thiamine diphosphate + CO2 (R00014, EC 1.2.4.1). Catalysed by pyruvate dehydrogenase E1 component subunit alpha: pdhA (LXD69_01715); pyruvate dehydrogenase E1 component subunit beta: LXD69_08310.
(2) 2-(alpha-Hydroxyethyl)thiamine diphosphate + Enzyme N6-(lipoyl)lysine <=> [Dihydrolipoyllysine-residue acetyltransferase] S-acetyldihydrolipoyllysine + Thiamin diphosphate (R03270, EC 1.2.4.1). Catalysed by pyruvate dehydrogenase E1 component subunit alpha: pdhA; pyruvate dehydrogenase E1 component subunit beta: LXD69_08310.
(3) [Dihydrolipoyllysine-residue acetyltransferase] S-acetyldihydrolipoyllysine => Acetyl-CoA + Enzyme N6-(dihydrolipoyl)lysine. Acetyl-CoA + Enzyme N6-(dihydrolipoyl)lysine <=> CoA + [Dihydrolipoyllysine-residue acetyltransferase] S-acetyldihydrolipoyllysine (R02569, EC 2.3.1.12). Catalysed by pyruvate dehydrogenase E2 component (dihydrolipoyllysine-residue acetyltransferase): LXD69_01710.
* Alternative to steps 1-3: Pyruvate => Acetyl-CoA. Pyruvate + CoA + NAD+ <=> Acetyl-CoA + CO2 + NADH + H+ (R00209, EC 1.2.1.104). Catalysed by pyruvate dehydrogenase E1 component subunit alpha: pdhA; pyruvate dehydrogenase E1 component subunit beta: LXD69_08310; dihydrolipoyl dehydrogenase: lpdA (LXD69_01280), lpdA (LXD69_13460); pyruvate dehydrogenase E2 component (dihydrolipoyllysine-residue acetyltransferase): LXD69_01710.
(4) Enzyme N6-(dihydrolipoyl)lysine <=> Enzyme N6-(lipoyl)lysine. Enzyme N6-(dihydrolipoyl)lysine + NAD+ <=> Enzyme N6-(lipoyl)lysine + NADH + H+ (R07618, EC 1.8.1.4). Catalysed by dihydrolipoyl dehydrogenase: lpdA.

[Lipoic acid biosynthesis, plants and bacteria, octanoyl-ACP => dihydrolipoyl-E2/H (module M00881, complete in this genome)]
(1) Octanoyl-[acp] => [Lipoyl-carrier protein E2]-N6-octanoyl-L-lysine. Octanoyl-[acp] + Lipoyl-carrier protein E2 <=> [Lipoyl-carrier protein E2]-N6-octanoyl-L-lysine + Acyl-carrier protein (R12427, EC 2.3.1.181). Catalysed by lipoyl(octanoyl) transferase: lipB (LXD69_09145).
(2) [Lipoyl-carrier protein E2]-N6-octanoyl-L-lysine => Enzyme N6-(dihydrolipoyl)lysine. [Lipoyl-carrier protein E2]-N6-octanoyl-L-lysine + [Fe-S] cluster scaffold protein carrying a [4Fe-4S]2+ cluster + 2 S-Adenosyl-L-methionine + 2 Reduced [2Fe-2S] ferredoxin + 8 H+ <=> Enzyme N6-(dihydrolipoyl)lysine + [Fe-S] cluster scaffold protein + 2 Hydrogen sulfide + 4 Fe2+ + 2 L-Methionine + 2 5'-Deoxyadenosine + 2 Oxidized [2Fe-2S] ferredoxin (R12423, EC 2.8.1.8). Catalysed by lipoyl synthase: lipA (LXD69_09365).
(3) From the substrate of step 1: Octanoyl-[acp] => [Glycine cleavage system H]-N6-octanoyl-L-lysine. Octanoyl-[acp] + Glycine cleavage system H <=> [Glycine cleavage system H]-N6-octanoyl-L-lysine + Acyl-carrier protein (R12428, EC 2.3.1.181). Catalysed by lipoyl(octanoyl) transferase: lipB.
(4) [Glycine cleavage system H]-N6-octanoyl-L-lysine => Dihydrolipoylprotein. [Glycine cleavage system H]-N6-octanoyl-L-lysine + [Fe-S] cluster scaffold protein carrying a [4Fe-4S]2+ cluster + 2 S-Adenosyl-L-methionine + 2 Reduced [2Fe-2S] ferredoxin + 8 H+ <=> Dihydrolipoylprotein + [Fe-S] cluster scaffold protein + 2 Hydrogen sulfide + 4 Fe2+ + 2 L-Methionine + 2 5'-Deoxyadenosine + 2 Oxidized [2Fe-2S] ferredoxin (R12424, EC 2.8.1.8). Catalysed by lipoyl synthase: lipA.

[Glycine cleavage system (module M00621, complete in this genome)]
(1) Glycine + Lipoylprotein <=> [Protein]-S8-aminomethyldihydrolipoyllysine + CO2 (R03425, EC 1.4.4.2). Catalysed by glycine cleavage system P protein (glycine dehydrogenase): gcvP (LXD69_01530).
(2) [Protein]-S8-aminomethyldihydrolipoyllysine + Tetrahydrofolate <=> Dihydrolipoylprotein + 5,10-Methylenetetrahydrofolate + Ammonia (R04125, EC 2.1.2.10). Catalysed by glycine cleavage system T protein (aminomethyltransferase): gcvT (LXD69_16020).
(3) Dihydrolipoylprotein <=> Lipoylprotein. Dihydrolipoylprotein + NAD+ <=> Lipoylprotein + NADH + H+ (R03815, EC 1.8.1.4). Catalysed by dihydrolipoyl dehydrogenase: lpdA.
(4) From the substrate of step 2: Glycine + Tetrahydrofolate => Ammonia + 5,10-Methylenetetrahydrofolate. Glycine + Tetrahydrofolate + NAD+ <=> 5,10-Methylenetetrahydrofolate + Ammonia + CO2 + NADH + H+ (R01221, EC 1.4.1.27). Catalysed by glycine cleavage system P protein (glycine dehydrogenase): gcvP; dihydrolipoyl dehydrogenase: lpdA; glycine cleavage system T protein (aminomethyltransferase): gcvT; glycine cleavage system H protein: gcvH (LXD69_07750).

[Further reactions]
* 2-Oxoglutarate + Thiamin diphosphate => 3-Carboxy-1-hydroxypropyl-ThPP. 2-Oxoglutarate + Thiamin diphosphate <=> 3-Carboxy-1-hydroxypropyl-ThPP + CO2 (R00621, EC 1.2.4.2). Catalysed by 2-oxoglutarate dehydrogenase E1 component: LXD69_06740.
* 3-Carboxy-1-hydroxypropyl-ThPP + Enzyme N6-(lipoyl)lysine <=> [Dihydrolipoyllysine-residue succinyltransferase] S-succinyldihydrolipoyllysine + Thiamin diphosphate (R03316, EC 1.2.4.2). Catalysed by 2-oxoglutarate dehydrogenase E1 component: LXD69_06740.
* Links Thiamin diphosphate + 3-Methyl-2-oxobutanoic acid and 2-Methyl-1-hydroxypropyl-ThPP. 3-Methyl-2-oxobutanoic acid + Thiamin diphosphate <=> 2-Methyl-1-hydroxypropyl-ThPP + CO2 (R07599, EC 1.2.4.4). Catalysed by 2-oxoisovalerate dehydrogenase E1 component: LXD69_15260.
* Links 2-Methyl-1-hydroxypropyl-ThPP + Enzyme N6-(lipoyl)lysine and Thiamin diphosphate + [Dihydrolipoyllysine-residue (2-methylpropanoyl)transferase] S-(2-methylpropanoyl)dihydrolipoyllysine. 2-Methyl-1-hydroxypropyl-ThPP + Enzyme N6-(lipoyl)lysine <=> [Dihydrolipoyllysine-residue (2-methylpropanoyl)transferase] S-(2-methylpropanoyl)dihydrolipoyllysine + Thiamin diphosphate (R07600, EC 1.2.4.4). Catalysed by 2-oxoisovalerate dehydrogenase E1 component: LXD69_15260.
* Links Thiamin diphosphate + 4-Methyl-2-oxopentanoate and 3-Methyl-1-hydroxybutyl-ThPP. 4-Methyl-2-oxopentanoate + Thiamin diphosphate <=> 3-Methyl-1-hydroxybutyl-ThPP + CO2 (R07601, EC 1.2.4.4). Catalysed by 2-oxoisovalerate dehydrogenase E1 component: LXD69_15260.
* Links 3-Methyl-1-hydroxybutyl-ThPP + Enzyme N6-(lipoyl)lysine and Thiamin diphosphate + [Dihydrolipoyllysine-residue (2-methylpropanoyl)transferase] S-(3-methylbutanoyl)dihydrolipoyllysine. 3-Methyl-1-hydroxybutyl-ThPP + Enzyme N6-(lipoyl)lysine <=> [Dihydrolipoyllysine-residue (2-methylpropanoyl)transferase] S-(3-methylbutanoyl)dihydrolipoyllysine + Thiamin diphosphate (R07602, EC 1.2.4.4). Catalysed by 2-oxoisovalerate dehydrogenase E1 component: LXD69_15260.
* Links Thiamin diphosphate + (S)-3-Methyl-2-oxopentanoic acid and 2-Methyl-1-hydroxybutyl-ThPP. (S)-3-Methyl-2-oxopentanoic acid + Thiamin diphosphate <=> 2-Methyl-1-hydroxybutyl-ThPP + CO2 (R07603, EC 1.2.4.4). Catalysed by 2-oxoisovalerate dehydrogenase E1 component: LXD69_15260.
* Links 2-Methyl-1-hydroxybutyl-ThPP + Enzyme N6-(lipoyl)lysine and Thiamin diphosphate + [Dihydrolipoyllysine-residue (2-methylpropanoyl)transferase] S-(2-methylbutanoyl)dihydrolipoyllysine. 2-Methyl-1-hydroxybutyl-ThPP + Enzyme N6-(lipoyl)lysine <=> [Dihydrolipoyllysine-residue (2-methylpropanoyl)transferase] S-(2-methylbutanoyl)dihydrolipoyllysine + Thiamin diphosphate (R07604, EC 1.2.4.4). Catalysed by 2-oxoisovalerate dehydrogenase E1 component: LXD69_15260.
* [Dihydrolipoyllysine-residue succinyltransferase] S-glutaryldihydrolipoyllysine => Enzyme N6-(dihydrolipoyl)lysine + Glutaryl-CoA. Glutaryl-CoA + Enzyme N6-(dihydrolipoyl)lysine <=> CoA + [Dihydrolipoyllysine-residue succinyltransferase] S-glutaryldihydrolipoyllysine (R02571, EC 2.3.1.61). Catalysed by 2-oxoglutarate dehydrogenase E2 component (dihydrolipoamide succinyltransferase): odhB (LXD69_06735), LXD69_10555.
* [Dihydrolipoyllysine-residue succinyltransferase] S-succinyldihydrolipoyllysine => Succinyl-CoA + Enzyme N6-(dihydrolipoyl)lysine. Succinyl-CoA + Enzyme N6-(dihydrolipoyl)lysine <=> CoA + [Dihydrolipoyllysine-residue succinyltransferase] S-succinyldihydrolipoyllysine (R02570, EC 2.3.1.61). Catalysed by 2-oxoglutarate dehydrogenase E2 component (dihydrolipoamide succinyltransferase): odhB, LXD69_10555.

[Modules complete in this genome]
* Glycine cleavage system (M00621)
* Pyruvate oxidation, pyruvate => acetyl-CoA (M00307)
* Lipoic acid biosynthesis, plants and bacteria, octanoyl-ACP => dihydrolipoyl-E2/H (M00881)
